Organism: Leishmania infantum. Proteins placed by automatic annotation (unreviewed entries).

Sub-pathway: L-ornithine and urea from L-arginine
Step 1 of 1: arginase (EC 3.5.3.1). Genes: LINJ_35_1490 (A4IB49), ARG (A0A145YEM9)
  L-arginine + H2O = urea + L-ornithine [RHEA:20569]

Pathway: urea cycle (nitrogen metabolism) in Leishmania infantum.
